L-proline biosynthesis in Phyllobacterium endophyticum

Class: Amino-acid biosynthesis. Proteins placed by automatic annotation (unreviewed entries).

Sub-pathway: L-glutamate 5-semialdehyde from L-glutamate
Step 1 of 2: glutamate 5-kinase (EC 2.7.2.11). Genes: proB (CU100_00390, A0A2P7AYL0)
  L-glutamate + ATP = L-glutamyl 5-phosphate + ADP [RHEA:14877]
Step 2 of 2: glutamate-5-semialdehyde dehydrogenase (EC 1.2.1.41). Genes: proA (CU100_00385, A0A2P7AYK9)
  L-glutamate 5-semialdehyde + phosphate + NADP(+) = L-glutamyl 5-phosphate + NADPH + H(+) [RHEA:19541]

Sub-pathway: L-proline from L-glutamate 5-semialdehyde
Step 1 of 1: pyrroline-5-carboxylate reductase (EC 1.5.1.2). Genes: proC (CU100_05440, A0A2P7B102)
  L-proline + NAD(+) = (S)-1-pyrroline-5-carboxylate + NADH + 2 H(+) [RHEA:14105]
  L-proline + NADP(+) = (S)-1-pyrroline-5-carboxylate + NADPH + 2 H(+) [RHEA:14109]
Step 1 of 1: pyrroline-5-carboxylate reductase (EC 1.5.1.2). Genes: proC (CU100_14210, A0A2P7AQS6)
  L-proline + NADP(+) = (S)-1-pyrroline-5-carboxylate + NADPH + 2 H(+) [RHEA:14109]
  L-proline + NAD(+) = (S)-1-pyrroline-5-carboxylate + NADH + 2 H(+) [RHEA:14105]

Not placed at a step:
Other members. Genes: CU100_10765 (A0A2P7AX66)
